Organism: Myxococcus llanfairpwllgwyngyllgogerychwyrndrobwllllantysiliogogogochensis. Proteins placed by automatic annotation (unreviewed entries).

Member: glutathione gamma-glutamate hydrolase (EC 3.4.19.13); gamma-glutamyltransferase (EC 2.3.2.2). Genes: ggt (FJV41_46865, A0A540WJJ6)
  glutathione + H2O = L-cysteinylglycine + L-glutamate [RHEA:28807]
  an N-terminal (5-L-glutamyl)-[peptide] + an alpha-amino acid = 5-L-glutamyl amino acid + an N-terminal L-alpha-aminoacyl-[peptide] [RHEA:23904]
  an S-substituted glutathione + H2O = an S-substituted L-cysteinylglycine + L-glutamate [RHEA:59468]

Pathway: glutathione metabolism (sulfur metabolism) in Myxococcus llanfairpwllgwyngyllgogerychwyrndrobwllllantysiliogogogochensis.
